Pathway: Nicotinate and nicotinamide metabolism - Jannaschia sp. CCS1
KEGG pathway jan00760
Organism: Jannaschia sp. CCS1 (Prokaryotes > Bacteria > Alphaproteobacteria > Jannaschia)
Genes are placed on KEGG's reference pathway by orthology. The organism may not use every step.
Class: Metabolism > Metabolism of cofactors and vitamins

[NAD biosynthesis, aspartate => quinolinate => NAD (module M00115, partly present)]
1) L-Aspartate => Iminoaspartate. L-Aspartate + NAD+ <=> Iminoaspartate + NADH + H+ (R07410, EC 1.4.1.21). Catalysed by aspartate dehydrogenase: Jann_1451. Alternatively: L-Aspartate + NADP+ <=> Iminoaspartate + NADPH + H+ (R07407, EC 1.4.1.21). Catalysed by aspartate dehydrogenase: Jann_1451.
2) Iminoaspartate => Quinolinate. Reaction R04292. No gene is listed for this step.
3) Quinolinate => Nicotinate D-ribonucleotide. Reaction R03348. No gene is listed for this step.
4) Nicotinate D-ribonucleotide <=> Deamino-NAD+. ATP + Nicotinate D-ribonucleotide <=> Diphosphate + Deamino-NAD+ (R03005, EC 2.7.7.18). Catalysed by nicotinate-nucleotide adenylyltransferase: Jann_3629.
5) Deamino-NAD+ => NAD+. ATP + Deamino-NAD+ + Ammonia <=> AMP + Diphosphate + NAD+ (R00189, EC 6.3.1.5). Catalysed by NAD+ synthase: Jann_3346.

[Further reactions]
* Nicotinate => 6-Hydroxynicotinate. Nicotinate + H2O + 2 Ferricytochrome <=> 6-Hydroxynicotinate + 2 Ferrocytochrome + 2 H+ (R09473, EC 1.17.2.1). Catalysed by nicotinate dehydrogenase subunit A: Jann_0874.
* Maleic acid <=> Fumarate (R01087, EC 5.2.1.1). Catalysed by maleate isomerase: Jann_1830, Jann_3773.
* Succinate semialdehyde => Succinate. Succinate semialdehyde + NAD+ + H2O <=> Succinate + NADH + H+ (R00713, EC 1.2.1.16). Catalysed by succinate-semialdehyde dehydrogenase / glutarate-semialdehyde dehydrogenase: Jann_3072, Jann_3829.
* Succinate semialdehyde => Succinate. Succinate semialdehyde + NADP+ + H2O <=> Succinate + NADPH + H+ (R00714, EC 1.2.1.16, 1.2.1.79). Catalysed by succinate-semialdehyde dehydrogenase / glutarate-semialdehyde dehydrogenase: Jann_3072, Jann_3829.
* Nicotinate D-ribonucleotide <=> Nicotinate. Nicotinate D-ribonucleotide + Diphosphate + ADP + Orthophosphate <=> Nicotinate + 5-Phospho-alpha-D-ribose 1-diphosphate + ATP + H2O + H+ (R01724, EC 6.3.4.21). Catalysed by nicotinate phosphoribosyltransferase: Jann_0022.
* Nicotinate D-ribonucleotide => Nicotinate D-ribonucleoside. Nicotinate D-ribonucleotide + H2O <=> Nicotinate D-ribonucleoside + Orthophosphate (R03346, EC 3.1.3.5). Catalysed by 5'/3'-nucleotidase: Jann_1068; 5'-nucleotidase / UDP-sugar diphosphatase: Jann_2961.
* Nicotinate D-ribonucleoside <=> Nicotinate. Nicotinate D-ribonucleoside + Orthophosphate <=> Nicotinate + alpha-D-Ribose 1-phosphate + H+ (R02295, EC 2.4.2.1). Catalysed by purine-nucleoside phosphorylase: Jann_0799.
* Deamino-NAD+ => Nicotinate D-ribonucleotide. Deamino-NAD+ + H2O <=> AMP + Nicotinate D-ribonucleotide (R03004, EC 3.6.1.22, 3.6.1.9). Catalysed by NAD+ diphosphatase: Jann_3868; nucleoside triphosphate diphosphatase: Jann_2344.
* Nicotinamide => Nicotinate. Nicotinamide + H2O <=> Nicotinate + Ammonia (R01268, EC 3.5.1.19). Catalysed by nicotinamidase/pyrazinamidase: Jann_0014.
* NAD+ => Nicotinamide D-ribonucleotide. NAD+ + H2O <=> AMP + Nicotinamide D-ribonucleotide (R00103, EC 3.6.1.22, 3.6.1.9). Catalysed by NAD+ diphosphatase: Jann_3868; nucleoside triphosphate diphosphatase: Jann_2344.
* Nicotinamide D-ribonucleotide <=> NAD+. ATP + Nicotinamide D-ribonucleotide <=> Diphosphate + NAD+ (R00137, EC 2.7.7.18). Catalysed by nicotinate-nucleotide adenylyltransferase: Jann_3629.
* NAD+ => NADP+. ATP + NAD+ <=> ADP + NADP+ (R00104, EC 2.7.1.23). Catalysed by NAD+ kinase: Jann_2990.
* NAD+ <=> NADP+. NADPH + NAD+ + H+ <=> NADP+ + NADH + H+ (R13176, EC 7.1.1.1). Catalysed by proton-translocating NAD(P)+ transhydrogenase subunit alpha: Jann_3282; proton-translocating NAD(P)+ transhydrogenase subunit beta: Jann_3281.
* Nicotinamide D-ribonucleotide => Nicotinate D-ribonucleotide. Nicotinamide D-ribonucleotide + H2O <=> Nicotinate D-ribonucleotide + Ammonia (R02322, EC 3.5.1.42). Catalysed by nicotinamide-nucleotide amidase: Jann_2233.
* Nicotinamide D-ribonucleotide => Nicotinamide-beta-riboside. Nicotinamide D-ribonucleotide + H2O <=> Nicotinamide-beta-riboside + Orthophosphate (R02323, EC 3.1.3.5). Catalysed by 5'/3'-nucleotidase: Jann_1068; 5'-nucleotidase / UDP-sugar diphosphatase: Jann_2961.
* Nicotinamide-beta-riboside <=> Nicotinamide. Nicotinamide-beta-riboside + Orthophosphate <=> Nicotinamide + alpha-D-Ribose 1-phosphate (R02294, EC 2.4.2.1). Catalysed by purine-nucleoside phosphorylase: Jann_0799.
